A KEGG organism pathway
Organism: Urbifossiella limnaea (Prokaryotes > Bacteria > Planctomycetota > Urbifossiella)
Derived from the reference map by orthology, which does not show that the pathway is active here.
Only part of this genome's gene assignments is listed here.

Genes
* rplA (ETAA1_22680): large subunit ribosomal protein L1 [K02863]
* ETAA1_22690: 50S ribosomal protein L10 [K02864]
* rplK (ETAA1_22670): large subunit ribosomal protein L11 [K02867]
* rplN (ETAA1_21560): large subunit ribosomal protein L14 [K02874]
* rplO (ETAA1_21480): large subunit ribosomal protein L15 [K02876]
* rplP (ETAA1_21590): large subunit ribosomal protein L16 [K02878]
* rplQ (ETAA1_21400): large subunit ribosomal protein L17 [K02879]
* rplR (ETAA1_21500): large subunit ribosomal protein L18 [K02881]
* rplB (ETAA1_21630): large subunit ribosomal protein L2 [K02886]
* rplT (ETAA1_10430): large subunit ribosomal protein L20 [K02887]
* rplU (ETAA1_24750): large subunit ribosomal protein L21 [K02888]
* rplV (ETAA1_21610): large subunit ribosomal protein L22 [K02890]
* rplW (ETAA1_21640): large subunit ribosomal protein L23 [K02892]
* rplX (ETAA1_21550): large subunit ribosomal protein L24 [K02895]
* rplY (ETAA1_54710): large subunit ribosomal protein L25 [K02897]
* rpmA (ETAA1_62840): large subunit ribosomal protein L27 [K02899]
* rpmB (ETAA1_52290): large subunit ribosomal protein L28 [K02902]
* rpmC (ETAA1_21580): large subunit ribosomal protein L29 [K02904]
* rplC (ETAA1_12650): large subunit ribosomal protein L3 [K02906]
* rpmE2 (ETAA1_43240): large subunit ribosomal protein L31 [K02909]
* rpmF (ETAA1_44700): large subunit ribosomal protein L32 [K02911]
* rpmG (ETAA1_26300): large subunit ribosomal protein L33 [K02913]
* rpmJ (ETAA1_21450): large subunit ribosomal protein L36 [K02919]
* rplD (ETAA1_21650): large subunit ribosomal protein L4 [K02926]
* rplE (ETAA1_21540): large subunit ribosomal protein L5 [K02931]
* rplL (ETAA1_22700): large subunit ribosomal protein L7/L12 [K02935]
* rplI (ETAA1_05170): large subunit ribosomal protein L9 [K02939]
* rpsA_1 (ETAA1_35430): small subunit ribosomal protein S1 [K02945]
* rpsA_2 (ETAA1_53970): small subunit ribosomal protein S1 [K02945]
* rpsK (ETAA1_21430): small subunit ribosomal protein S11 [K02948]
* rpsL (ETAA1_22730): small subunit ribosomal protein S12 [K02950]
* rpsM (ETAA1_21440): small subunit ribosomal protein S13 [K02952]
* rpsZ (ETAA1_21530): small subunit ribosomal protein S14 [K02954]
* rpsO (ETAA1_13820): small subunit ribosomal protein S15 [K02956]
* rpsP (ETAA1_27340): small subunit ribosomal protein S16 [K02959]
* rpsQ (ETAA1_21570): small subunit ribosomal protein S17 [K02961]
* rpsR (ETAA1_31410): small subunit ribosomal protein S18 [K02963]
* rpsS (ETAA1_21620): small subunit ribosomal protein S19 [K02965]
* rpsB (ETAA1_24820): small subunit ribosomal protein S2 [K02967]
* rpsU (ETAA1_63640): small subunit ribosomal protein S21 [K02970]
* rpsC (ETAA1_21600): small subunit ribosomal protein S3 [K02982]
* rpsD (ETAA1_21420): small subunit ribosomal protein S4 [K02986]
* rpsE (ETAA1_21490): small subunit ribosomal protein S5 [K02988]
* rpsG (ETAA1_22740): small subunit ribosomal protein S7 [K02992]
* rpsH (ETAA1_21520): small subunit ribosomal protein S8 [K02994]
* rpsI (ETAA1_27070): small subunit ribosomal protein S9 [K02996]

The pathway described above: Ribosome - Urbifossiella limnaea
KEGG pathway uli03010
Class: Genetic Information Processing > Translation
